Organism: Trifolium pratense

Inferred computationally, by protein orthology, from the curated rice pathway; names of forms and residue numbers follow that pathway's proteins.

Steps:

(1) Binding of ORC at replication origin
Reaction: ATP + ORC1-6 + origin of replication → Origin of replication:ORC1-6
Takes place in: nucleoplasm
Where:
  ORC1-6 = complex of Tp57577_TGAC_v2_gene3376, Tp57577_TGAC_v2_gene17553, Tp57577_TGAC_v2_gene19809, Tp57577_TGAC_v2_gene31713, Tp57577_TGAC_v2_gene37845, Ghost homologue of ORC6
  Origin of replication:ORC1-6 = complex of ORC1-6, origin of replication

Genes (5): Tp57577_TGAC_v2_gene17553, Tp57577_TGAC_v2_gene19809, Tp57577_TGAC_v2_gene31713, Tp57577_TGAC_v2_gene3376, Tp57577_TGAC_v2_gene37845

Pathway: Assembly of pre-replication complex
Plant Reactome R-TPR-9640882

Parent pathway: G1/S transition